Reactions with no subsystem in Aliivibrio sp. (part 2 of 3)
Subsystem of Aliivibrio_sp__A17_bc61__testmultiplegenomes_RAST_fbamodel_SEED_model (TheMEMOLab/SalmonMicrobialGenomeAtlas_SMGA), a genome-scale metabolic model of Aliivibrio sp.. It holds 318 reactions and 241 genes.

104. Phosphatidylserine decarboxylase (n-C14:0) (rxn09198_c0), EC 4.1.1.65
   2 H+ + phosphatidylserine ditetradecanoyl => CO2 + phosphatidylethanolamine ditetradecanoyl  (cytosol_0)
   Genes: Aliivibrio_sp._A17_bc61__testmultiplegenomes.RAST.CDS.2087

105. Phosphatidylglycerol synthase (n-C14:0) (rxn09109_c0), EC 2.7.8.5
   Glycerol-3-phosphate + CDP-1,2-ditetradecanoylglycerol <=> CMP + Phosphatidylglycerophosphate ditetradecanoyl  (cytosol_0)
   Genes: Aliivibrio_sp._A17_bc61__testmultiplegenomes.RAST.CDS.1379

106. phosphatidylglycerol phosphate phosphatase (n-C14:0) (rxn09102_c0), EC 3.1.3.27
   H2O + Phosphatidylglycerophosphate ditetradecanoyl => Phosphate + H+ + Phosphatidylglycerol ditetradecanoyl  (cytosol_0)
   Genes: Aliivibrio_sp._A17_bc61__testmultiplegenomes.RAST.CDS.351 or Aliivibrio_sp._A17_bc61__testmultiplegenomes.RAST.CDS.1287

107. Lysophospholipase L1 (2-acylglycerophosphotidate, n-C14:0) (periplasm) (rxn08797_c0), EC 3.1.1.5
   H2O + 1-tetradecanoyl-sn-glycerol 3-phosphate <=> H+ + Glycerol-3-phosphate + Myristic acid  (cytosol_0)
   Genes: (Aliivibrio_sp._A17_bc61__testmultiplegenomes.RAST.CDS.2782 or Aliivibrio_sp._A17_bc61__testmultiplegenomes.RAST.CDS.2832) or (Aliivibrio_sp._A17_bc61__testmultiplegenomes.RAST.CDS.2232 or Aliivibrio_sp._A17_bc61__testmultiplegenomes.RAST.CDS.756)

108. isotetradecanoyl-glycerol-3-phosphate O-acyltransferase (rxn10207_c0), EC 2.3.1.15
   Glycerol-3-phosphate + fa1coa => CoA + 1-isotetradecanoyl-sn-glycerol 3-phosphate  (cytosol_0)
   Genes: Aliivibrio_sp._A17_bc61__testmultiplegenomes.RAST.CDS.2194

109. myristoyl-glycerol-3-phosphate O-acyltransferase (rxn10203_c0), EC 2.3.1.15
   Glycerol-3-phosphate + Myristoyl-CoA => CoA + 1-tetradecanoyl-sn-glycerol 3-phosphate  (cytosol_0)
   Genes: Aliivibrio_sp._A17_bc61__testmultiplegenomes.RAST.CDS.2194

110. glycerol-3-phosphate acyltransferase (C18:1) (rxn08552_c0), EC 2.3.1.15
   2 H+ + Glycerol-3-phosphate + Octadecenoyl-ACP => ACP + 1-octadec-11-enoyl-sn-glycerol 3-phosphate  (cytosol_0)
   Genes: Aliivibrio_sp._A17_bc61__testmultiplegenomes.RAST.CDS.2194

111. 1-octadec-7-enoyl-sn-glycerol 3-phosphate O-acyltransferase (n-C18:1) (rxn08089_c0), EC 2.3.1.51
   H+ + Octadecenoyl-ACP + 1-octadec-11-enoyl-sn-glycerol 3-phosphate => ACP + 1,2-dioctadec-11-enoyl-sn-glycerol 3-phosphate  (cytosol_0)
   Genes: Aliivibrio_sp._A17_bc61__testmultiplegenomes.RAST.CDS.9 or Aliivibrio_sp._A17_bc61__testmultiplegenomes.RAST.CDS.8

112. diacylglycerol kinase (n-C18:1) (rxn08300_c0), EC 2.7.1.107
   ATP + 1,2-Diacyl-sn-glycerol dioctadec-11-enoyl <=> ADP + 1,2-dioctadec-11-enoyl-sn-glycerol 3-phosphate  (cytosol_0)
   Genes: Aliivibrio_sp._A17_bc61__testmultiplegenomes.RAST.CDS.25

113. CDP-diacylglycerol synthetase (n-C18:1) (rxn08312_c0), EC 2.7.7.41
   CTP + 1,2-dioctadec-11-enoyl-sn-glycerol 3-phosphate => PPi + H+ + CDP-1,2-dioctadec-11-enoylglycerol  (cytosol_0)
   Genes: Aliivibrio_sp._A17_bc61__testmultiplegenomes.RAST.CDS.1734

114. Phosphatidylserine syntase (n-C18:1) (rxn09211_c0), EC 2.7.8.8
   L-Serine + CDP-1,2-dioctadec-11-enoylglycerol => CMP + 2 H+ + phosphatidylserine dioctadec-11-enoyl  (cytosol_0)
   Genes: Aliivibrio_sp._A17_bc61__testmultiplegenomes.RAST.CDS.2180

115. Phosphatidylserine decarboxylase (n-C18:1) (rxn09203_c0), EC 4.1.1.65
   2 H+ + phosphatidylserine dioctadec-11-enoyl => CO2 + phosphatidylethanolamine dioctadec-11-enoyl  (cytosol_0)
   Genes: Aliivibrio_sp._A17_bc61__testmultiplegenomes.RAST.CDS.2087

116. Phosphatidylglycerol synthase (n-C14:1) (rxn09110_c0), EC 2.7.8.5
   Glycerol-3-phosphate + CDP-1,2-ditetradec-7-enoylglycerol <=> CMP + Phosphatidylglycerophosphate ditetradec-7-enoyl  (cytosol_0)
   Genes: Aliivibrio_sp._A17_bc61__testmultiplegenomes.RAST.CDS.1379

117. phosphatidylglycerol phosphate phosphatase (n-C14:1) (rxn09103_c0), EC 3.1.3.27
   H2O + Phosphatidylglycerophosphate ditetradec-7-enoyl => Phosphate + H+ + Phosphatidylglycerol ditetradec-7-enoyl  (cytosol_0)
   Genes: Aliivibrio_sp._A17_bc61__testmultiplegenomes.RAST.CDS.351 or Aliivibrio_sp._A17_bc61__testmultiplegenomes.RAST.CDS.1287

118. Lysophospholipase L2 (2-acylglycerophosphotidate, n-C14:0) (rxn08818_c0), EC 3.1.1.5
   H2O + 2-tetradecanoyl-sn-glycerol 3-phosphate <=> 2 H+ + Glycerol-3-phosphate + Myristic acid  (cytosol_0)
   Genes: (Aliivibrio_sp._A17_bc61__testmultiplegenomes.RAST.CDS.2782 or Aliivibrio_sp._A17_bc61__testmultiplegenomes.RAST.CDS.2832) or (Aliivibrio_sp._A17_bc61__testmultiplegenomes.RAST.CDS.756 or Aliivibrio_sp._A17_bc61__testmultiplegenomes.RAST.CDS.2232)

119. Glycerophosphodiester phosphodiesterase (Glycerophosphoserine) (rxn08668_c0), EC 3.1.4.46
   H2O + Glycerophosphoserine <=> L-Serine + H+ + Glycerol-3-phosphate  (cytosol_0)
   Genes: Aliivibrio_sp._A17_bc61__testmultiplegenomes.RAST.CDS.3047

120. isohexadecanoyl-CDPdiacylglycerol-serine O-phosphatidyltransferase (rxn10231_c0), EC 2.7.8.8
   L-Serine + CDP-1,2-diisohexadecanoylglycerol => CMP + 2 H+ + Diisohexadecanoylphosphatidylserine  (cytosol_0)
   Genes: Aliivibrio_sp._A17_bc61__testmultiplegenomes.RAST.CDS.2180

121. isohexadecanoyl-phosphatidylserine decarboxylase (rxn10237_c0), EC 4.1.1.65
   2 H+ + Diisohexadecanoylphosphatidylserine => CO2 + Diisohexadecanoylphosphatidylethanolamine  (cytosol_0)
   Genes: Aliivibrio_sp._A17_bc61__testmultiplegenomes.RAST.CDS.2087

122. isotetradecanoyl-CDPdiacylglycerol-serine O-phosphatidyltransferase (rxn10228_c0), EC 2.7.8.8
   L-Serine + CDP-1,2-diisotetradecanoylglycerol => CMP + 2 H+ + Diisotetradecanoylphosphatidylserine  (cytosol_0)
   Genes: Aliivibrio_sp._A17_bc61__testmultiplegenomes.RAST.CDS.2180

123. isotetradecanoyl-phosphatidylserine decarboxylase (rxn10234_c0), EC 4.1.1.65
   2 H+ + Diisotetradecanoylphosphatidylserine => CO2 + Diisotetradecanoylphosphatidylethanolamine  (cytosol_0)
   Genes: Aliivibrio_sp._A17_bc61__testmultiplegenomes.RAST.CDS.2087

124. Phosphatidylserine syntase (n-C16:1) (rxn09209_c0), EC 2.7.8.8
   L-Serine + CDP-1,2-dihexadec-9-enoylglycerol => CMP + 2 H+ + phosphatidylserine dihexadec-9-enoyl  (cytosol_0)
   Genes: Aliivibrio_sp._A17_bc61__testmultiplegenomes.RAST.CDS.2180

125. Phosphatidylserine decarboxylase (n-C16:1) (rxn09201_c0), EC 4.1.1.65
   2 H+ + phosphatidylserine dihexadec-9-enoyl => CO2 + phosphatidylethanolamine dihexadec-9enoyl  (cytosol_0)
   Genes: Aliivibrio_sp._A17_bc61__testmultiplegenomes.RAST.CDS.2087

126. anteisopentadecanoyl-CDPdiacylglycerol-serine O-phosphatidyltransferase (rxn10230_c0), EC 2.7.8.8
   L-Serine + CDP-1,2-dianteisopentadecanoylglycerol => CMP + 2 H+ + Dianteisopentadecanoylphosphatidylserine  (cytosol_0)
   Genes: Aliivibrio_sp._A17_bc61__testmultiplegenomes.RAST.CDS.2180

127. anteisopentadecanoyl-phosphatidylserine decarboxylase (rxn10236_c0), EC 4.1.1.65
   2 H+ + Dianteisopentadecanoylphosphatidylserine => CO2 + Dianteisopentadecanoylphosphatidylethanolamine  (cytosol_0)
   Genes: Aliivibrio_sp._A17_bc61__testmultiplegenomes.RAST.CDS.2087

128. anteisoheptadecanoyl-CDPdiacylglycerol-serine O-phosphatidyltransferase (rxn10227_c0), EC 2.7.8.8
   L-Serine + CDP-1,2-dianteisoheptadecanoylglycerol => CMP + 2 H+ + Dianteisoheptadecanoylphosphatidylserine  (cytosol_0)
   Genes: Aliivibrio_sp._A17_bc61__testmultiplegenomes.RAST.CDS.2180

129. anteisoheptadecanoyl-phosphatidylserine decarboxylase (rxn10233_c0), EC 4.1.1.65
   2 H+ + Dianteisoheptadecanoylphosphatidylserine => CO2 + Dianteisoheptadecanoylphosphatidylethanolamine  (cytosol_0)
   Genes: Aliivibrio_sp._A17_bc61__testmultiplegenomes.RAST.CDS.2087

130. Phosphatidylserine syntase (n-C18:0) (rxn09210_c0), EC 2.7.8.8
   L-Serine + CDP-1,2-dioctadecanoylglycerol => CMP + 2 H+ + phosphatidylserine dioctadecanoyl  (cytosol_0)
   Genes: Aliivibrio_sp._A17_bc61__testmultiplegenomes.RAST.CDS.2180

131. Phosphatidylserine decarboxylase (n-C18:0) (rxn09202_c0), EC 4.1.1.65
   2 H+ + phosphatidylserine dioctadecanoyl => CO2 + phosphatidylethanolamine dioctadecanoyl  (cytosol_0)
   Genes: Aliivibrio_sp._A17_bc61__testmultiplegenomes.RAST.CDS.2087

132. Phosphatidylserine syntase (n-C12:0) (rxn09205_c0), EC 2.7.8.8
   L-Serine + CDP-1,2-didodecanoylglycerol => CMP + 2 H+ + phosphatidylserine didodecanoyl  (cytosol_0)
   Genes: Aliivibrio_sp._A17_bc61__testmultiplegenomes.RAST.CDS.2180

133. Phosphatidylserine decarboxylase (n-C12:0) (rxn09197_c0), EC 4.1.1.65
   2 H+ + phosphatidylserine didodecanoyl => CO2 + phosphatidylethanolamine didodecanoyl  (cytosol_0)
   Genes: Aliivibrio_sp._A17_bc61__testmultiplegenomes.RAST.CDS.2087

134. isopentadecanoyl-CDPdiacylglycerol-serine O-phosphatidyltransferase (rxn10229_c0), EC 2.7.8.8
   L-Serine + CDP-1,2-diisopentadecanoylglycerol => CMP + 2 H+ + Diisopentadecanoylphosphatidylserine  (cytosol_0)
   Genes: Aliivibrio_sp._A17_bc61__testmultiplegenomes.RAST.CDS.2180

135. isopentadecanoyl-phosphatidylserine decarboxylase (rxn10235_c0), EC 4.1.1.65
   2 H+ + Diisopentadecanoylphosphatidylserine => CO2 + Diisopentadecanoylphosphatidylethanolamine  (cytosol_0)
   Genes: Aliivibrio_sp._A17_bc61__testmultiplegenomes.RAST.CDS.2087

136. isoheptadecanoyl-CDPdiacylglycerol-serine O-phosphatidyltransferase (rxn10226_c0), EC 2.7.8.8
   L-Serine + CDP-1,2-diisoheptadecanoylglycerol => CMP + 2 H+ + Diisoheptadecanoylphosphatidylserine  (cytosol_0)
   Genes: Aliivibrio_sp._A17_bc61__testmultiplegenomes.RAST.CDS.2180

137. isoheptadecanoyl-phosphatidylserine decarboxylase (rxn10232_c0), EC 4.1.1.65
   2 H+ + Diisoheptadecanoylphosphatidylserine => CO2 + Diisoheptadecanoylphosphatidylethanolamine  (cytosol_0)
   Genes: Aliivibrio_sp._A17_bc61__testmultiplegenomes.RAST.CDS.2087

138. Phosphatidylserine syntase (n-C14:1) (rxn09207_c0), EC 2.7.8.8
   L-Serine + CDP-1,2-ditetradec-7-enoylglycerol => CMP + 2 H+ + phosphatidylserine ditetradec-7-enoyl  (cytosol_0)
   Genes: Aliivibrio_sp._A17_bc61__testmultiplegenomes.RAST.CDS.2180

139. Phosphatidylserine decarboxylase (n-C14:1) (rxn09199_c0), EC 4.1.1.65
   2 H+ + phosphatidylserine ditetradec-7-enoyl => CO2 + phosphatidylethanolamine ditetradec-7-enoyl  (cytosol_0)
   Genes: Aliivibrio_sp._A17_bc61__testmultiplegenomes.RAST.CDS.2087

140. Phosphatidylserine syntase (n-C16:0) (rxn09208_c0), EC 2.7.8.8
   L-Serine + CDP-1,2-dihexadecanoylglycerol => CMP + 2 H+ + phosphatidylserine dihexadecanoyl  (cytosol_0)
   Genes: Aliivibrio_sp._A17_bc61__testmultiplegenomes.RAST.CDS.2180

141. Phosphatidylserine decarboxylase (n-C16:0) (rxn09200_c0), EC 4.1.1.65
   2 H+ + phosphatidylserine dihexadecanoyl => CO2 + phosphatidylethanolamine dihexadecanoyl  (cytosol_0)
   Genes: Aliivibrio_sp._A17_bc61__testmultiplegenomes.RAST.CDS.2087

142. anteisoheptadecanoyl-glycerol-3-phosphate O-acyltransferase (rxn10206_c0), EC 2.3.1.15
   Glycerol-3-phosphate + fa12coa => CoA + 1-anteisoheptadecanoyl-sn-glycerol 3-phosphate  (cytosol_0)
   Genes: Aliivibrio_sp._A17_bc61__testmultiplegenomes.RAST.CDS.2194

143. glycerol 3 phosphate acyl coa acyltransferase 16 0 (rxn10202_c0), EC 2.3.1.15
   H+ + Glycerol-3-phosphate + Palmitoyl-CoA => CoA + 1-hexadecanoyl-sn-glycerol 3-phosphate  (cytosol_0)
   Genes: Aliivibrio_sp._A17_bc61__testmultiplegenomes.RAST.CDS.2194

144. anteisoheptadecanoyl-CDPdiacylglycerol:sn-glycerol-3-phosphate 3-phosphatidyltransferase (rxn10260_c0), EC 2.7.8.5
   Glycerol-3-phosphate + CDP-1,2-dianteisoheptadecanoylglycerol <=> CMP + Dianteisoheptadecanoylphosphatidylglycerophosphate  (cytosol_0)
   Genes: Aliivibrio_sp._A17_bc61__testmultiplegenomes.RAST.CDS.1379

145. anteisoheptadecanoyl-Phosphatidylglycerophosphate phosphohydrolase (rxn10266_c0), EC 3.1.3.27
   H2O + Dianteisoheptadecanoylphosphatidylglycerophosphate => Phosphate + H+ + Dianteisoheptadecanoylphosphatidylglycerol  (cytosol_0)
   Genes: Aliivibrio_sp._A17_bc61__testmultiplegenomes.RAST.CDS.351 or Aliivibrio_sp._A17_bc61__testmultiplegenomes.RAST.CDS.1287

146. isoheptadecanoyl-CDPdiacylglycerol:sn-glycerol-3-phosphate 3-phosphatidyltransferase (rxn10259_c0), EC 2.7.8.5
   Glycerol-3-phosphate + CDP-1,2-diisoheptadecanoylglycerol <=> CMP + Diisoheptadecanoylphosphatidylglycerophosphate  (cytosol_0)
   Genes: Aliivibrio_sp._A17_bc61__testmultiplegenomes.RAST.CDS.1379

147. isoheptadecanoyl-Phosphatidylglycerophosphate phosphohydrolase (rxn10265_c0), EC 3.1.3.27
   H2O + Diisoheptadecanoylphosphatidylglycerophosphate => Phosphate + H+ + Diisoheptadecanoylphosphatidylglycerol  (cytosol_0)
   Genes: Aliivibrio_sp._A17_bc61__testmultiplegenomes.RAST.CDS.351 or Aliivibrio_sp._A17_bc61__testmultiplegenomes.RAST.CDS.1287

148. Lysophospholipase L1 (2-acylglycerophosphotidate, n-C16:1) (periplasm) (rxn08800_c0), EC 3.1.1.5
   H2O + 1-hexadec-9-enoyl-sn-glycerol 3-phosphate <=> 2 H+ + Glycerol-3-phosphate + hexadecenoate  (cytosol_0)
   Genes: (Aliivibrio_sp._A17_bc61__testmultiplegenomes.RAST.CDS.2832 or Aliivibrio_sp._A17_bc61__testmultiplegenomes.RAST.CDS.2782) or (Aliivibrio_sp._A17_bc61__testmultiplegenomes.RAST.CDS.756 or Aliivibrio_sp._A17_bc61__testmultiplegenomes.RAST.CDS.2232)

149. isotetradecanoyl-CDPdiacylglycerol:sn-glycerol-3-phosphate 3-phosphatidyltransferase (rxn10261_c0), EC 2.7.8.5
   Glycerol-3-phosphate + CDP-1,2-diisotetradecanoylglycerol <=> CMP + Diisotetradecanoylphosphatidylglycerophosphate  (cytosol_0)
   Genes: Aliivibrio_sp._A17_bc61__testmultiplegenomes.RAST.CDS.1379

150. isotetradecanoyl-Phosphatidylglycerophosphate phosphohydrolase (rxn10267_c0), EC 3.1.3.27
   H2O + Diisotetradecanoylphosphatidylglycerophosphate => Phosphate + H+ + Diisotetradecanoylphosphatidylglycerol  (cytosol_0)
   Genes: Aliivibrio_sp._A17_bc61__testmultiplegenomes.RAST.CDS.351 or Aliivibrio_sp._A17_bc61__testmultiplegenomes.RAST.CDS.1287

151. Phosphatidylglycerol synthase (n-C12:0) (rxn09108_c0), EC 2.7.8.5
   Glycerol-3-phosphate + CDP-1,2-didodecanoylglycerol <=> CMP + Phosphatidylglycerophosphate didodecanoyl  (cytosol_0)
   Genes: Aliivibrio_sp._A17_bc61__testmultiplegenomes.RAST.CDS.1379

152. phosphatidylglycerol phosphate phosphatase (n-C14:0) (rxn09101_c0), EC 3.1.3.27
   H2O + Phosphatidylglycerophosphate didodecanoyl => Phosphate + H+ + Phosphatidylglycerol didodecanoyl  (cytosol_0)
   Genes: Aliivibrio_sp._A17_bc61__testmultiplegenomes.RAST.CDS.351 or Aliivibrio_sp._A17_bc61__testmultiplegenomes.RAST.CDS.1287

153. Phosphatidylglycerol synthase (n-C16:1) (rxn09112_c0), EC 2.7.8.5
   Glycerol-3-phosphate + CDP-1,2-dihexadec-9-enoylglycerol <=> CMP + Phosphatidylglycerophosphate dihexadec-9-enoyl  (cytosol_0)
   Genes: Aliivibrio_sp._A17_bc61__testmultiplegenomes.RAST.CDS.1379

154. phosphatidylglycerol phosphate phosphatase (n-C16:1) (rxn09105_c0), EC 3.1.3.27
   H2O + Phosphatidylglycerophosphate dihexadec-9-enoyl => Phosphate + H+ + Phosphatidylglycerol dihexadec-9-enoyl  (cytosol_0)
   Genes: Aliivibrio_sp._A17_bc61__testmultiplegenomes.RAST.CDS.351 or Aliivibrio_sp._A17_bc61__testmultiplegenomes.RAST.CDS.1287

155. Lysophospholipase L1 (2-acylglycerophosphoglycerol, n-C16:1) (periplasm) (rxn08814_c0), EC 3.1.1.5
   H2O + 1-Acyl-sn-glycero-3-phosphoglycerol hexadec-9-enoyl <=> H+ + Glycerophosphoglycerol + hexadecenoate  (cytosol_0)
   Genes: (Aliivibrio_sp._A17_bc61__testmultiplegenomes.RAST.CDS.2832 or Aliivibrio_sp._A17_bc61__testmultiplegenomes.RAST.CDS.2782) or (Aliivibrio_sp._A17_bc61__testmultiplegenomes.RAST.CDS.2232 or Aliivibrio_sp._A17_bc61__testmultiplegenomes.RAST.CDS.756)

156. Glycerophosphodiester phosphodiesterase (Glycerophosphoglycerol) (rxn08669_c0), EC 3.1.4.46
   H2O + Glycerophosphoglycerol => H+ + Glycerol-3-phosphate + Glycerol  (cytosol_0)
   Genes: Aliivibrio_sp._A17_bc61__testmultiplegenomes.RAST.CDS.3047

157. Lysophospholipase L2 (2-acylglycerophosphoglycerol, n-C12:0) (rxn08845_c0), EC 3.1.1.5
   H2O + 2-Acyl-sn-glycero-3-phosphoglycerol dodecanoyl <=> H+ + ddca + Glycerophosphoglycerol  (cytosol_0)
   Genes: (Aliivibrio_sp._A17_bc61__testmultiplegenomes.RAST.CDS.2782 or Aliivibrio_sp._A17_bc61__testmultiplegenomes.RAST.CDS.2832) or (Aliivibrio_sp._A17_bc61__testmultiplegenomes.RAST.CDS.2232 or Aliivibrio_sp._A17_bc61__testmultiplegenomes.RAST.CDS.756)

158. Lysophospholipase L1 (2-acylglycerophosphoethanolamine, n-C12:0) (periplasm) (rxn08803_c0), EC 3.1.1.5
   H2O + 1-Acyl-sn-glycero-3-phosphoethanolamine dodecanoyl <=> H+ + Glycerophosphoethanolamine + ddca  (cytosol_0)
   Genes: (Aliivibrio_sp._A17_bc61__testmultiplegenomes.RAST.CDS.2782 or Aliivibrio_sp._A17_bc61__testmultiplegenomes.RAST.CDS.2832) or (Aliivibrio_sp._A17_bc61__testmultiplegenomes.RAST.CDS.2232 or Aliivibrio_sp._A17_bc61__testmultiplegenomes.RAST.CDS.756)

159. Lysophospholipase L2 (2-acylglycerophosphoethanolamine, n-C18:1) (rxn08844_c0), EC 3.1.1.5
   H2O + 2-Acyl-sn-glycero-3-phosphoethanolamine octadec-11-enoyl <=> H+ + Glycerophosphoethanolamine + octadecenoate  (cytosol_0)
   Genes: (Aliivibrio_sp._A17_bc61__testmultiplegenomes.RAST.CDS.2782 or Aliivibrio_sp._A17_bc61__testmultiplegenomes.RAST.CDS.2832) or (Aliivibrio_sp._A17_bc61__testmultiplegenomes.RAST.CDS.2232 or Aliivibrio_sp._A17_bc61__testmultiplegenomes.RAST.CDS.756)

160. Lysophospholipase L2 (2-acylglycerophosphoethanolamine, n-C18:0) (rxn08843_c0), EC 3.1.1.5
   H2O + 2-Acyl-sn-glycero-3-phosphoethanolamine (n-C18:0) <=> H+ + Glycerophosphoethanolamine + ocdca  (cytosol_0)
   Genes: (Aliivibrio_sp._A17_bc61__testmultiplegenomes.RAST.CDS.2832 or Aliivibrio_sp._A17_bc61__testmultiplegenomes.RAST.CDS.2782) or (Aliivibrio_sp._A17_bc61__testmultiplegenomes.RAST.CDS.2232 or Aliivibrio_sp._A17_bc61__testmultiplegenomes.RAST.CDS.756)

161. Lysophospholipase L1 (2-acylglycerophosphoethanolamine, n-C14:0) (periplasm) (rxn08804_c0), EC 3.1.1.5
   H2O + 1-Acyl-sn-glycero-3-phosphoethanolamine tetradecanoyl <=> H+ + Glycerophosphoethanolamine + Myristic acid  (cytosol_0)
   Genes: (Aliivibrio_sp._A17_bc61__testmultiplegenomes.RAST.CDS.2832 or Aliivibrio_sp._A17_bc61__testmultiplegenomes.RAST.CDS.2782) or (Aliivibrio_sp._A17_bc61__testmultiplegenomes.RAST.CDS.2232 or Aliivibrio_sp._A17_bc61__testmultiplegenomes.RAST.CDS.756)

162. Lysophospholipase L1 (2-acylglycerophosphoethanolamine, n-C16:0) (periplasm) (rxn08806_c0), EC 3.1.1.5
   H2O + 1-Acyl-sn-glycero-3-phosphoethanolamine hexadecanoyl <=> H+ + Palmitate + Glycerophosphoethanolamine  (cytosol_0)
   Genes: (Aliivibrio_sp._A17_bc61__testmultiplegenomes.RAST.CDS.2832 or Aliivibrio_sp._A17_bc61__testmultiplegenomes.RAST.CDS.2782) or (Aliivibrio_sp._A17_bc61__testmultiplegenomes.RAST.CDS.2232 or Aliivibrio_sp._A17_bc61__testmultiplegenomes.RAST.CDS.756)

163. Lysophospholipase L1 (2-acylglycerophosphoglycerol, n-C16:0) (periplasm) (rxn08813_c0), EC 3.1.1.5
   H2O + 1-Acyl-sn-glycero-3-phosphoglycerol hexadecanoyl <=> H+ + Palmitate + Glycerophosphoglycerol  (cytosol_0)
   Genes: (Aliivibrio_sp._A17_bc61__testmultiplegenomes.RAST.CDS.2782 or Aliivibrio_sp._A17_bc61__testmultiplegenomes.RAST.CDS.2832) or (Aliivibrio_sp._A17_bc61__testmultiplegenomes.RAST.CDS.756 or Aliivibrio_sp._A17_bc61__testmultiplegenomes.RAST.CDS.2232)

164. Lysophospholipase L1 (2-acylglycerophosphoglycerol, n-C18:0) (periplasm) (rxn08815_c0), EC 3.1.1.5
   H2O + 1-Acyl-sn-glycero-3-phosphoglycerol octadecanoyl <=> H+ + ocdca + Glycerophosphoglycerol  (cytosol_0)
   Genes: (Aliivibrio_sp._A17_bc61__testmultiplegenomes.RAST.CDS.2782 or Aliivibrio_sp._A17_bc61__testmultiplegenomes.RAST.CDS.2832) or (Aliivibrio_sp._A17_bc61__testmultiplegenomes.RAST.CDS.756 or Aliivibrio_sp._A17_bc61__testmultiplegenomes.RAST.CDS.2232)

165. 2-acyl-glycerophospho-ethanolamine acyltransferase (n-C18:0) (rxn07951_c0), EC 2.3.1.40
   ATP + ocdca + 2-Acyl-sn-glycero-3-phosphoethanolamine (n-C18:0) => PPi + AMP + H+ + phosphatidylethanolamine dioctadecanoyl  (cytosol_0)
   Genes: Aliivibrio_sp._A17_bc61__testmultiplegenomes.RAST.CDS.1421

166. 2-acyl-glycerophospho-glycerol acyltransferase (n-C18:0) (rxn07965_c0), EC 2.3.1.40
   ATP + ocdca + 2-Acyl-sn-glycero-3-phosphoglycerol octadecanoyl => PPi + AMP + H+ + Phosphatidylglycerol dioctadecanoyl  (cytosol_0)
   Genes: Aliivibrio_sp._A17_bc61__testmultiplegenomes.RAST.CDS.1421

167. Phospholipase A1 (phosphatidate, n-C18:0) (periplasm) (rxn09128_c0), EC 3.1.1.32
   H2O + 1,2-dioctadecanoyl-sn-glycerol 3-phosphate <=> H+ + ocdca + 2-octadecanoyl-sn-glycerol 3-phosphate  (cytosol_0)
   Genes: Aliivibrio_sp._A17_bc61__testmultiplegenomes.RAST.CDS.1296

168. Lysophospholipase L2 (2-acylglycerophosphoglycerol, n-C18:0) (rxn08850_c0), EC 3.1.1.5
   H2O + 2-Acyl-sn-glycero-3-phosphoglycerol octadecanoyl <=> H+ + ocdca + Glycerophosphoglycerol  (cytosol_0)
   Genes: (Aliivibrio_sp._A17_bc61__testmultiplegenomes.RAST.CDS.2832 or Aliivibrio_sp._A17_bc61__testmultiplegenomes.RAST.CDS.2782) or (Aliivibrio_sp._A17_bc61__testmultiplegenomes.RAST.CDS.2232 or Aliivibrio_sp._A17_bc61__testmultiplegenomes.RAST.CDS.756)

169. Lysophospholipase L1 (2-acylglycerophosphoglycerol, n-C14:1) (periplasm) (rxn08812_c0), EC 3.1.1.5
   H2O + 1-Acyl-sn-glycero-3-phosphoglycerol tetradec-7-enoyl <=> H+ + Glycerophosphoglycerol + tetradecenoate  (cytosol_0)
   Genes: (Aliivibrio_sp._A17_bc61__testmultiplegenomes.RAST.CDS.2832 or Aliivibrio_sp._A17_bc61__testmultiplegenomes.RAST.CDS.2782) or (Aliivibrio_sp._A17_bc61__testmultiplegenomes.RAST.CDS.2232 or Aliivibrio_sp._A17_bc61__testmultiplegenomes.RAST.CDS.756)

170. Lysophospholipase L2 (2-acylglycerophosphoglycerol, n-C14:0) (rxn08846_c0), EC 3.1.1.5
   H2O + 2-Acyl-sn-glycero-3-phosphoglycerol tetradecanoyl <=> H+ + Glycerophosphoglycerol + Myristic acid  (cytosol_0)
   Genes: (Aliivibrio_sp._A17_bc61__testmultiplegenomes.RAST.CDS.2832 or Aliivibrio_sp._A17_bc61__testmultiplegenomes.RAST.CDS.2782) or (Aliivibrio_sp._A17_bc61__testmultiplegenomes.RAST.CDS.2232 or Aliivibrio_sp._A17_bc61__testmultiplegenomes.RAST.CDS.756)

171. Lysophospholipase L2 (2-acylglycerophosphoglycerol, n-C18:1) (rxn08851_c0), EC 3.1.1.5
   H2O + 2-Acyl-sn-glycero-3-phosphoglycerol octadec-11-enoyl <=> H+ + Glycerophosphoglycerol + octadecenoate  (cytosol_0)
   Genes: (Aliivibrio_sp._A17_bc61__testmultiplegenomes.RAST.CDS.2782 or Aliivibrio_sp._A17_bc61__testmultiplegenomes.RAST.CDS.2832) or (Aliivibrio_sp._A17_bc61__testmultiplegenomes.RAST.CDS.2232 or Aliivibrio_sp._A17_bc61__testmultiplegenomes.RAST.CDS.756)

172. Lysophospholipase L1 (2-acylglycerophosphoglycerol, n-C12:0) (periplasm) (rxn08810_c0), EC 3.1.1.5
   H2O + 1-Acyl-sn-glycero-3-phosphoglycerol dodecanoyl <=> H+ + ddca + Glycerophosphoglycerol  (cytosol_0)
   Genes: (Aliivibrio_sp._A17_bc61__testmultiplegenomes.RAST.CDS.2832 or Aliivibrio_sp._A17_bc61__testmultiplegenomes.RAST.CDS.2782) or (Aliivibrio_sp._A17_bc61__testmultiplegenomes.RAST.CDS.756 or Aliivibrio_sp._A17_bc61__testmultiplegenomes.RAST.CDS.2232)

173. Lysophospholipase L1 (2-acylglycerophosphoglycerol, n-C14:0) (periplasm) (rxn08811_c0), EC 3.1.1.5
   H2O + 1-Acyl-sn-glycero-3-phosphoglycerol tetradecanoyl <=> H+ + Glycerophosphoglycerol + Myristic acid  (cytosol_0)
   Genes: (Aliivibrio_sp._A17_bc61__testmultiplegenomes.RAST.CDS.2832 or Aliivibrio_sp._A17_bc61__testmultiplegenomes.RAST.CDS.2782) or (Aliivibrio_sp._A17_bc61__testmultiplegenomes.RAST.CDS.2232 or Aliivibrio_sp._A17_bc61__testmultiplegenomes.RAST.CDS.756)

174. Lysophospholipase L1 (2-acylglycerophosphoglycerol, n-C18:1) (periplasm) (rxn08816_c0), EC 3.1.1.5
   H2O + 1-Acyl-sn-glycero-3-phosphoglycerol octadec-11-enoyl <=> H+ + Glycerophosphoglycerol + octadecenoate  (cytosol_0)
   Genes: (Aliivibrio_sp._A17_bc61__testmultiplegenomes.RAST.CDS.2832 or Aliivibrio_sp._A17_bc61__testmultiplegenomes.RAST.CDS.2782) or (Aliivibrio_sp._A17_bc61__testmultiplegenomes.RAST.CDS.2232 or Aliivibrio_sp._A17_bc61__testmultiplegenomes.RAST.CDS.756)

175. Lysophospholipase L2 (2-acylglycerophosphoglycerol, n-C16:1) (rxn08849_c0), EC 3.1.1.5
   H2O + 2-Acyl-sn-glycero-3-phosphoglycerol hexadec-9-enoyl <=> H+ + Glycerophosphoglycerol + hexadecenoate  (cytosol_0)
   Genes: (Aliivibrio_sp._A17_bc61__testmultiplegenomes.RAST.CDS.2782 or Aliivibrio_sp._A17_bc61__testmultiplegenomes.RAST.CDS.2832) or (Aliivibrio_sp._A17_bc61__testmultiplegenomes.RAST.CDS.756 or Aliivibrio_sp._A17_bc61__testmultiplegenomes.RAST.CDS.2232)

176. 2-acyl-glycerophospho-glycerol acyltransferase (n-C16:1) (rxn07964_c0), EC 2.3.1.40
   ATP + hexadecenoate + 2-Acyl-sn-glycero-3-phosphoglycerol hexadec-9-enoyl => PPi + AMP + H+ + Phosphatidylglycerol dihexadec-9-enoyl  (cytosol_0)
   Genes: Aliivibrio_sp._A17_bc61__testmultiplegenomes.RAST.CDS.1421

177. fatty-acid--CoA ligase (hexadecenoate), peroxisomal (rxn09450_c0)
   ATP + CoA + hexadecenoate => PPi + AMP + Hexadecenoyl-CoA  (cytosol_0)
   Genes: Aliivibrio_sp._A17_bc61__testmultiplegenomes.RAST.CDS.159 or Aliivibrio_sp._A17_bc61__testmultiplegenomes.RAST.CDS.1463 or Aliivibrio_sp._A17_bc61__testmultiplegenomes.RAST.CDS.2018 or Aliivibrio_sp._A17_bc61__testmultiplegenomes.RAST.CDS.2009

178. Lysophospholipase L2 (2-acylglycerophosphoethanolamine, n-C16:1) (rxn08842_c0), EC 3.1.1.5
   H2O + 2-Acyl-sn-glycero-3-phosphoethanolamine hexadec-9-enoyl <=> H+ + Glycerophosphoethanolamine + hexadecenoate  (cytosol_0)
   Genes: (Aliivibrio_sp._A17_bc61__testmultiplegenomes.RAST.CDS.2782 or Aliivibrio_sp._A17_bc61__testmultiplegenomes.RAST.CDS.2832) or (Aliivibrio_sp._A17_bc61__testmultiplegenomes.RAST.CDS.756 or Aliivibrio_sp._A17_bc61__testmultiplegenomes.RAST.CDS.2232)

179. Lysophospholipase L1 (2-acylglycerophosphoethanolamine, n-C14:1) (periplasm) (rxn08805_c0), EC 3.1.1.5
   H2O + 1-Acyl-sn-glycero-3-phosphoethanolamine tetradec-7-enoyl <=> H+ + Glycerophosphoethanolamine + tetradecenoate  (cytosol_0)
   Genes: (Aliivibrio_sp._A17_bc61__testmultiplegenomes.RAST.CDS.2832 or Aliivibrio_sp._A17_bc61__testmultiplegenomes.RAST.CDS.2782) or (Aliivibrio_sp._A17_bc61__testmultiplegenomes.RAST.CDS.756 or Aliivibrio_sp._A17_bc61__testmultiplegenomes.RAST.CDS.2232)

180. 2-acyl-glycerophospho-ethanolamine acyltransferase (n-C14:1) (rxn07948_c0), EC 2.3.1.40
   ATP + tetradecenoate + 2-Acyl-sn-glycero-3-phosphoethanolamine tetradec-7-enoyl => PPi + AMP + H+ + phosphatidylethanolamine ditetradec-7-enoyl  (cytosol_0)
   Genes: Aliivibrio_sp._A17_bc61__testmultiplegenomes.RAST.CDS.1421

181. 2-acyl-glycerophospho-glycerol acyltransferase (n-C18:1) (rxn07966_c0), EC 2.3.1.40
   ATP + octadecenoate + 2-Acyl-sn-glycero-3-phosphoglycerol octadec-11-enoyl => PPi + AMP + H+ + Phosphatidylglycerol dioctadec-11-enoyl  (cytosol_0)
   Genes: Aliivibrio_sp._A17_bc61__testmultiplegenomes.RAST.CDS.1421

182. 2-acyl-glycerophospho-ethanolamine acyltransferase (n-C18:1) (rxn07952_c0), EC 2.3.1.40
   ATP + octadecenoate + 2-Acyl-sn-glycero-3-phosphoethanolamine octadec-11-enoyl => PPi + AMP + H+ + phosphatidylethanolamine dioctadec-11-enoyl  (cytosol_0)
   Genes: Aliivibrio_sp._A17_bc61__testmultiplegenomes.RAST.CDS.1421

183. fatty-acid--CoA ligase (octadecenoate) (rxn09448_c0)
   ATP + CoA + octadecenoate => PPi + AMP + Octadecenoyl-CoA  (cytosol_0)
   Genes: Aliivibrio_sp._A17_bc61__testmultiplegenomes.RAST.CDS.2018 or Aliivibrio_sp._A17_bc61__testmultiplegenomes.RAST.CDS.2009 or Aliivibrio_sp._A17_bc61__testmultiplegenomes.RAST.CDS.159 or Aliivibrio_sp._A17_bc61__testmultiplegenomes.RAST.CDS.1463

184. DNA replication (rxn13783_c0)
   => DNA replication  (cytosol_0)
   Genes: (Aliivibrio_sp._A17_bc61__testmultiplegenomes.RAST.CDS.3249 or Aliivibrio_sp._A17_bc61__testmultiplegenomes.RAST.CDS.1711) or (Aliivibrio_sp._A17_bc61__testmultiplegenomes.RAST.CDS.894 and (Aliivibrio_sp._A17_bc61__testmultiplegenomes.RAST.CDS.1724 or Aliivibrio_sp._A17_bc61__testmultiplegenomes.RAST.CDS.1723) and Aliivibrio_sp._A17_bc61__testmultiplegenomes.RAST.CDS.2328 and Aliivibrio_sp._A17_bc61__testmultiplegenomes.RAST.CDS.2686 and Aliivibrio_sp._A17_bc61__testmultiplegenomes.RAST.CDS.1439 and Aliivibrio_sp._A17_bc61__testmultiplegenomes.RAST.CDS.2329 and Aliivibrio_sp._A17_bc61__testmultiplegenomes.RAST.CDS.2331 and Aliivibrio_sp._A17_bc61__testmultiplegenomes.RAST.CDS.730 and Aliivibrio_sp._A17_bc61__testmultiplegenomes.RAST.CDS.403 and Aliivibrio_sp._A17_bc61__testmultiplegenomes.RAST.CDS.1497 and Aliivibrio_sp._A17_bc61__testmultiplegenomes.RAST.CDS.2028) or Aliivibrio_sp._A17_bc61__testmultiplegenomes.RAST.CDS.1382 or Aliivibrio_sp._A17_bc61__testmultiplegenomes.RAST.CDS.122 or Aliivibrio_sp._A17_bc61__testmultiplegenomes.RAST.CDS.19 or Aliivibrio_sp._A17_bc61__testmultiplegenomes.RAST.CDS.2005

185. Sulfate adenyltransferase (rxn09240_c0)
   H2O + ATP + GTP + Sulfate => Phosphate + PPi + GDP + H+ + APS  (cytosol_0)
   Genes: Aliivibrio_sp._A17_bc61__testmultiplegenomes.RAST.CDS.2652 and Aliivibrio_sp._A17_bc61__testmultiplegenomes.RAST.CDS.2653

186. O-Succinylbenzoyl-CoA 1,4-dihydroxy-2-naphthoate-lyase (rxn02898_c0), EC 4.1.3.36
   Succinylbenzoyl-CoA => CoA + 1-4-Dihydroxy-2-naphthoate  (cytosol_0)
   Genes: Aliivibrio_sp._A17_bc61__testmultiplegenomes.RAST.CDS.1424

187. 12-methyl-3-hydroxy-tetra-decanoyl-ACP hydro-lyase (rxn05377_c0), EC 4.2.1.0
   12-methyl-3-hydroxy-tetra-decanoyl-ACP <=> H2O + 12-methyl-trans-tetra-dec-2-enoyl-ACP  (cytosol_0)
   Genes: Aliivibrio_sp._A17_bc61__testmultiplegenomes.RAST.CDS.985

188. P1 P5 bis5 adenosylpentaphosphate nucleotidohydrolase ATP forming (rxn08137_c0), EC 3.6.1.61
   H2O + Bis(5'-adenosyl) pentaphosphate <=> ATP + ADP  (cytosol_0)
   Genes: Aliivibrio_sp._A17_bc61__testmultiplegenomes.RAST.CDS.2609

189. 8-methyl-3-hydroxy-decanoyl-ACP hydro-lyase (rxn05369_c0), EC 4.2.1.0
   8-methyl-3-hydroxy-decanoyl-ACP <=> H2O + 8-methyl-trans-dec-2-enoyl-ACP  (cytosol_0)
   Genes: Aliivibrio_sp._A17_bc61__testmultiplegenomes.RAST.CDS.985

190. Methyltransferase (rxn11944_c0), EC 2.1.1.-
   S-Adenosyl-L-methionine + Tetrahydropteroyltri-L-glutamate => S-Adenosyl-homocysteine + H+ + 5-Methyltetrahydropteroyltri-L-glutamate  (cytosol_0)
   Genes: Aliivibrio_sp._A17_bc61__testmultiplegenomes.RAST.CDS.1482

191. diacylglycerol kinase (n-C14:1) (rxn08296_c0), EC 2.7.1.107
   ATP + 1,2-Diacyl-sn-glycerol ditetradec-7-enoyl => ADP + 1,2-ditetradec-7-enoyl-sn-glycerol 3-phosphate  (cytosol_0)
   Genes: Aliivibrio_sp._A17_bc61__testmultiplegenomes.RAST.CDS.25

192. CDP-diacylglycerol synthetase (n-C14:1) (rxn08308_c0), EC 2.7.7.41
   CTP + 1,2-ditetradec-7-enoyl-sn-glycerol 3-phosphate => PPi + H+ + CDP-1,2-ditetradec-7-enoylglycerol  (cytosol_0)
   Genes: Aliivibrio_sp._A17_bc61__testmultiplegenomes.RAST.CDS.1734

193. anteisoheptadecanoyl-Diacylglycerol kinase (rxn10254_c0), EC 2.7.1.107
   ATP + 1,2-Dianteisoheptadecanoyl-sn-glycerol <=> ADP + 1,2-dianteisoheptadecanoyl-sn-glycerol 3-phosphate  (cytosol_0)
   Genes: Aliivibrio_sp._A17_bc61__testmultiplegenomes.RAST.CDS.25

194. anteisoheptadecanoyl-phosphatidate cytidylyltransferase (rxn10221_c0), EC 2.7.7.41
   CTP + 1,2-dianteisoheptadecanoyl-sn-glycerol 3-phosphate => PPi + H+ + CDP-1,2-dianteisoheptadecanoylglycerol  (cytosol_0)
   Genes: Aliivibrio_sp._A17_bc61__testmultiplegenomes.RAST.CDS.1734

195. 5-methyl-3-hydroxy-hexanoyl-ACP hydro-lyase (rxn05386_c0), EC 4.2.1.0
   5-methyl-3-hydroxy-hexanoyl-ACP <=> H2O + 5-methyl-trans-hex-2-enoyl-ACP  (cytosol_0)
   Genes: Aliivibrio_sp._A17_bc61__testmultiplegenomes.RAST.CDS.1728 or Aliivibrio_sp._A17_bc61__testmultiplegenomes.RAST.CDS.985

196. 7-methyl-3-hydroxy-octanoyl-ACP hydro-lyase (rxn05390_c0), EC 4.2.1.0
   7-methyl-3-hydroxy-octanoyl-ACP <=> H2O + 7-methyl-trans-oct-2-enoyl-ACP  (cytosol_0)
   Genes: Aliivibrio_sp._A17_bc61__testmultiplegenomes.RAST.CDS.1728 or Aliivibrio_sp._A17_bc61__testmultiplegenomes.RAST.CDS.985

197. Spermidine acetyltransferase (N8) (rxn09265_c0), EC 2.3.1.57
   Acetyl-CoA + Spermidine => CoA + H+ + N8-Acetylspermidine  (cytosol_0)
   Genes: Aliivibrio_sp._A17_bc61__testmultiplegenomes.RAST.CDS.3325

198. arsenate reductase (rxn08171_c0)
   2 GSH + H+ + Arsenate <=> H2O + Oxidized glutathione + Arsenite  (cytosol_0)
   Genes: Aliivibrio_sp._A17_bc61__testmultiplegenomes.RAST.CDS.1330

199. ATP L selenomethione S adenosyltransferase (rxn03264_c0), EC 2.5.1.6
   H2O + ATP + Selenomethionine => Phosphate + PPi + H+ + Se-Adenosylselenomethionine  (cytosol_0)
   Genes: Aliivibrio_sp._A17_bc61__testmultiplegenomes.RAST.CDS.46

200. NAD kinase (dTTP) (rxn10060_c0), EC 2.7.1.23
   NAD + TTP => NADP + H+ + dTDP  (cytosol_0)
   Genes: Aliivibrio_sp._A17_bc61__testmultiplegenomes.RAST.CDS.1778

201. palmitoyl-lipoteichoic acid synthesis (n=24), linked, N-acetylglucosamine substituted (rxn10307_c0), EC 2.7.8.-
   24 UDP-N-acetylglucosamine + Palmitoyllipoteichoic acid (n=24), linked, unsubstituted <=> 24 UDP + Palmitoyllipoteichoic acid (n=24), linked, N-acetyl-D-glucosamine  (cytosol_0)
   Genes: Aliivibrio_sp._A17_bc61__testmultiplegenomes.RAST.CDS.2503 or Aliivibrio_sp._A17_bc61__testmultiplegenomes.RAST.CDS.2502

202. methionyl aminopeptidase (rxn12638_c0)
   H2O + gly-pro-L => Glycine + L-Proline  (cytosol_0)
   Genes: Aliivibrio_sp._A17_bc61__testmultiplegenomes.RAST.CDS.1740 or Aliivibrio_sp._A17_bc61__testmultiplegenomes.RAST.CDS.975 or Aliivibrio_sp._A17_bc61__testmultiplegenomes.RAST.CDS.20 or Aliivibrio_sp._A17_bc61__testmultiplegenomes.RAST.CDS.249

203. proline oxidase (rxn13741_c0), EC 1.5.1.2
   L-Proline + Ubiquinone-8 => H+ + 1-Pyrroline-5-carboxylate + Ubiquinol-8  (cytosol_0)
   Genes: Aliivibrio_sp._A17_bc61__testmultiplegenomes.RAST.CDS.3865

204. FACOAL150(anteiso) (rxn05248_c0), EC 6.2.1.3
   ATP + CoA + fa4 => PPi + AMP + fa4coa  (cytosol_0)
   Genes: Aliivibrio_sp._A17_bc61__testmultiplegenomes.RAST.CDS.2018 or Aliivibrio_sp._A17_bc61__testmultiplegenomes.RAST.CDS.2009 or Aliivibrio_sp._A17_bc61__testmultiplegenomes.RAST.CDS.159 or Aliivibrio_sp._A17_bc61__testmultiplegenomes.RAST.CDS.1463

205. 3-hydroxyacyl-[acyl-carrier-protein] dehydratase (n-C4:0) (rxn07981_c0), EC 4.2.1.58
   (R)-3-Hydroxyacyl-[acyl-carrier protein] <=> H2O + But-2-enoyl-[acyl-carrier protein]  (cytosol_0)
   Genes: Aliivibrio_sp._A17_bc61__testmultiplegenomes.RAST.CDS.985

206. isopentadecanoyl-Diacylglycerol kinase (rxn10256_c0), EC 2.7.1.107
   ATP + 1,2-Diisopentadecanoyl-sn-glycerol <=> ADP + 1,2-diisopentadecanoyl-sn-glycerol 3-phosphate  (cytosol_0)
   Genes: Aliivibrio_sp._A17_bc61__testmultiplegenomes.RAST.CDS.25

207. isopentadecanoyl-phosphatidate cytidylyltransferase (rxn10223_c0), EC 2.7.7.41
   CTP + 1,2-diisopentadecanoyl-sn-glycerol 3-phosphate => PPi + H+ + CDP-1,2-diisopentadecanoylglycerol  (cytosol_0)
   Genes: Aliivibrio_sp._A17_bc61__testmultiplegenomes.RAST.CDS.1734

208. anteisopentadecanoyl-lipoteichoic acid synthesis (n=24), linked, N-acetylglucosamine substituted (rxn10314_c0), EC 2.7.8.-
   24 UDP-N-acetylglucosamine + Anteisopentadecanoyllipoteichoic acid (n=24), linked, unsubstituted <=> 24 UDP + Anteisopentadecanoyllipoteichoic acid (n=24), linked, N-acetyl-D-glucosamine  (cytosol_0)
   Genes: Aliivibrio_sp._A17_bc61__testmultiplegenomes.RAST.CDS.2503 or Aliivibrio_sp._A17_bc61__testmultiplegenomes.RAST.CDS.2502

209. diacylglycerol kinase (n-C16:0) (rxn08297_c0), EC 2.7.1.107
   ATP + 1,2-Diacyl-sn-glycerol dihexadecanoyl => ADP + 1,2-dihexadecanoyl-sn-glycerol 3-phosphate  (cytosol_0)
   Genes: Aliivibrio_sp._A17_bc61__testmultiplegenomes.RAST.CDS.25

210. CDP-diacylglycerol synthetase (n-C16:0) (rxn08309_c0), EC 2.7.7.41
   CTP + 1,2-dihexadecanoyl-sn-glycerol 3-phosphate => PPi + H+ + CDP-1,2-dihexadecanoylglycerol  (cytosol_0)
   Genes: Aliivibrio_sp._A17_bc61__testmultiplegenomes.RAST.CDS.1734

211. Undecaprenyl-diphospho-N-acetylmuramoyl-(N-acetylglucosamine)- (rxn03406_c0), EC 6.3.1.2
   ATP + NH3 + Undecaprenyl-diphospho-N-acetylmuramoyl-(N-acetylglucosamine)-L-alanyl-D-glutamyl-L-lysyl-D-alanyl-D-alanine => ADP + Phosphate + H+ + Undecaprenyl-diphospho-N-acetylmuramoyl-(N-acetylglucosamine)-L-alanyl-D-glutaminyl-L-lysyl-D-alanyl-D-alanine  (cytosol_0)
   Genes: Aliivibrio_sp._A17_bc61__testmultiplegenomes.RAST.CDS.2421